CTP biosynthesis via de novo pathway in Porcincola intestinalis

Class: Pyrimidine metabolism. Proteins placed by automatic annotation (unreviewed entries).

Sub-pathway: UDP from UMP (UMPK route)
Step 1 of 1: UMP kinase (EC 2.7.4.22). Genes: pyrH (FYJ35_10770, A0A6L5X7W6)
  UMP + ATP = UDP + ADP [RHEA:24400]

Sub-pathway: CTP from UDP
Step 2 of 2: CTP synthase (glutamine hydrolyzing) (EC 6.3.4.2). Genes: pyrG (FYJ35_09960, A0A6L5X7I3)
  UTP + L-glutamine + ATP + H2O = CTP + L-glutamate + ADP + phosphate + 2 H(+) [RHEA:26426]
  L-glutamine + H2O = L-glutamate + NH4(+) [RHEA:15889]
  UTP + NH4(+) + ATP = CTP + ADP + phosphate + 2 H(+) [RHEA:16597]
